A KEGG organism pathway
Organism: Formosa sediminum (Prokaryotes > Bacteria > Bacteroidota > Formosa)
Derived from the reference map by orthology, which does not show that the pathway is active here.

Reaction sequence 1 (genes listed for only part of it)
(1) Acetyl-CoA + Oxaloacetate <=> Citrate. Citrate + CoA <=> Acetyl-CoA + H2O + Oxaloacetate (R00351, EC 2.3.3.1). Catalysed by citrate synthase: FNB79_07475.
(2) Citrate <=> cis-Aconitate. Citrate <=> cis-Aconitate + H2O (R01325, EC 4.2.1.3). Catalysed by aconitate hydratase: FNB79_09230; aconitate hydratase 2 / 2-methylisocitrate dehydratase: FNB79_09225.
(3) cis-Aconitate <=> Isocitrate. Isocitrate <=> cis-Aconitate + H2O (R01900, EC 4.2.1.3). Catalysed by aconitate hydratase: FNB79_09230; aconitate hydratase 2 / 2-methylisocitrate dehydratase: FNB79_09225.
(4) Isocitrate => Glyoxylate. Reaction R00479. No gene is listed for this step.
(5) Acetyl-CoA + Glyoxylate => (S)-Malate. Reaction R00472 or R00473 then R10612. No gene is listed for this step.
(6) (S)-Malate <=> Oxaloacetate. (S)-Malate + NAD+ <=> Oxaloacetate + NADH + H+ (R00342, EC 1.1.1.37). Catalysed by malate dehydrogenase: mdh (FNB79_07705).

Reaction sequence 2
(1) Propanoyl-CoA => (S)-Methylmalonyl-CoA. ATP + Propanoyl-CoA + HCO3- <=> ADP + Orthophosphate + (S)-Methylmalonyl-CoA (R01859, EC 6.4.1.3). Catalysed by propionyl-CoA carboxylase beta subunit: FNB79_12565.
(2) (S)-Methylmalonyl-CoA => (R)-Methylmalonyl-CoA. (R)-Methylmalonyl-CoA <=> (S)-Methylmalonyl-CoA (R02765, EC 5.1.99.1). Catalysed by methylmalonyl-CoA/ethylmalonyl-CoA epimerase: mce (FNB79_06165).
(3) (R)-Methylmalonyl-CoA <=> Succinyl-CoA (R00833, EC 5.4.99.2). Catalysed by methylmalonyl-CoA mutase: FNB79_06195, scpA (FNB79_06200), FNB79_16695, FNB79_16700.

Further reactions
  Acetyl-CoA => Acetoacetyl-CoA. 2 Acetyl-CoA <=> CoA + Acetoacetyl-CoA (R00238, EC 2.3.1.9). Catalysed by acetyl-CoA C-acetyltransferase: FNB79_09525.
  (2S)-Ethylmalonyl-CoA <=> (2R)-Ethylmalonyl-CoA (R09979, EC 5.1.99.1). Catalysed by methylmalonyl-CoA/ethylmalonyl-CoA epimerase: mce.
  2-Phosphoglycolate => Glycolate. 2-Phosphoglycolate + H2O <=> Glycolate + Orthophosphate (R01334, EC 3.1.3.18). Catalysed by phosphoglycolate phosphatase: FNB79_11525.
  Hydrogen peroxide => Oxygen. 2 Hydrogen peroxide <=> Oxygen + 2 H2O (R00009, EC 1.11.1.6). Catalysed by catalase: FNB79_03930, FNB79_11035.
  Glycine => L-Serine. 5,10-Methylenetetrahydrofolate + Glycine + H2O <=> Tetrahydrofolate + L-Serine (R00945, EC 2.1.2.1). Catalysed by glycine hydroxymethyltransferase: FNB79_16055.
  Hydroxypyruvate => D-Glycerate. D-Glycerate + NAD+ <=> Hydroxypyruvate + NADH + H+ (R01388, EC 1.1.1.29). Catalysed by glycerate dehydrogenase: FNB79_04795.
  Glycine => Ammonia. Glycine + Tetrahydrofolate + NAD+ <=> 5,10-Methylenetetrahydrofolate + Ammonia + CO2 + NADH + H+ (R01221, EC 1.4.1.27). Catalysed by glycine cleavage system P protein (glycine dehydrogenase): gcvP (FNB79_07145); dihydrolipoyl dehydrogenase: lpdA (FNB79_08380), lpdA (FNB79_12750); glycine cleavage system T protein (aminomethyltransferase): gcvT (FNB79_14150); glycine cleavage system H protein: gcvH (FNB79_02785).
  Glycolaldehyde <=> Glycolate. Glycolaldehyde + NAD+ + H2O <=> Glycolate + NADH + H+ (R01333, EC 1.2.1.21). Catalysed by lactaldehyde dehydrogenase / glycolaldehyde dehydrogenase: aldA (FNB79_16350).
  Glycolate <=> Glyoxylate. Glycolate + NAD+ <=> Glyoxylate + NADH + H+ (R00717, EC 1.1.1.29). Catalysed by glycerate dehydrogenase: FNB79_04795.
  L-Glutamate => L-Glutamine. ATP + L-Glutamate + Ammonia <=> ADP + Orthophosphate + L-Glutamine (R00253, EC 6.3.1.2). Catalysed by glutamine synthetase: FNB79_00200, FNB79_00205.
  Acetate => Acetyl-CoA. ATP + Acetate + CoA <=> AMP + Diphosphate + Acetyl-CoA (R00235, EC 6.2.1.1). Catalysed by acetyl-CoA synthetase: acs (FNB79_16065).
  4-Hydroxy-2-oxoglutarate <=> Pyruvate + Glyoxylate (R00470, EC 4.1.3.42). Catalysed by 2-dehydro-3-deoxyphosphogluconate aldolase / (4S)-4-hydroxy-2-oxoglutarate aldolase: FNB79_10220.
  N-Formylderivatives => Formate. 10-Formyltetrahydrofolate + H2O <=> Formate + Tetrahydrofolate (R00944, EC 3.5.1.10). Catalysed by formyltetrahydrofolate deformylase: purU (FNB79_00145).

This pathway is Glyoxylate and dicarboxylate metabolism - Formosa sediminum.
KEGG pathway fop00630
Class: Metabolism > Carbohydrate metabolism

Modules complete in this genome
  Glycine cleavage system (M00621)
